LPS lipid A biosynthesis in Paenimyroides viscosum

Class: Bacterial outer membrane biogenesis. Proteins placed by automatic annotation (unreviewed entries).

Member: UDP-3-O-(3-hydroxymyristoyl)glucosamine N-acyltransferase (EC 2.3.1.191). Genes: lpxD (EG242_08155, A0A3P1B1E5)
  a UDP-3-O-[(3R)-3-hydroxyacyl]-alpha-D-glucosamine + a (3R)-hydroxyacyl-[ACP] = a UDP-2-N,3-O-bis[(3R)-3-hydroxyacyl]-alpha-D-glucosamine + holo-[ACP] + H(+) [RHEA:53836]
